Glycogen biosynthesis in Kutzneria viridogrisea DSM 43870

Class: Glycan biosynthesis. Proteins placed by automatic annotation (unreviewed entries).

Member: glucose-1-phosphate adenylyltransferase (EC 2.7.7.27). Genes: glgC (KALB_955, W5W7Y1)
  alpha-D-glucose 1-phosphate + ATP + H(+) = ADP-alpha-D-glucose + diphosphate [RHEA:12120]
Member: maltokinase (EC 2.7.1.175). Genes: KALB_7505 (W5WJ09)
  D-maltose + ATP = alpha-maltose 1-phosphate + ADP + H(+) [RHEA:31915]
Other members. Genes: glgB (KALB_7506, W5WI44)
